Organism: Citrus clementina
Source: MapMan bin assignment (PLAZA 5.0)

Genes assigned to this bin (1):
- LOC18033650 (serine/threonine-protein kinase TOR)

MapMan bin: Multi-process regulation > TOR (Target Of Rapamycin) signalling > TORC complex > phosphatidylinositol kinase component TOR
Identifier: 27.10.1.1
Parent bin: Multi-process regulation > TOR (Target Of Rapamycin) signalling > TORC complex
